Organism: Elaeis guineensis
Source: MapMan bin assignment (PLAZA 5.0)

Genes assigned to this bin (1):
- p5.00_sc00055_p0048

MapMan bin: Vesicle trafficking > endocytic trafficking > ESCRT-mediated sorting > VPS4-VTA1 ESCRT-disassembly complex > regulatory component VTA1
Identifier: 22.4.1.4.2
Parent bin: Vesicle trafficking > endocytic trafficking > ESCRT-mediated sorting > VPS4-VTA1 ESCRT-disassembly complex
